EMBL GEMs Actinopolymorpha singaporensis DSM 22024: Cofactor and Prosthetic Group Biosynthesis
Organism: Actinopolymorpha singaporensis DSM 22024
111 reactions and 110 genes.
The model file names no subsystems; reactions are grouped by the subsystem or pathway that their identifiers have in BiGG, VMH, KEGG or MetaCyc, so a group may be only a fragment of its pathway.

1. 4-aminobenzoate synthase, EC 4.1.3.38
   4-amino-4-deoxychorismate -> 4-Aminobenzoate + H+ + Pyruvate  (cytosol)
   Genes: WP_092655201.1

2. Dihydropteroate synthase, EC 2.5.1.15
   4-Aminobenzoate + 6-hydroxymethyl-dihydropterin pyrophosphate -> Dihydropteroate + Diphosphate  (cytosol)
   Genes: WP_092656731.1 or WP_092657491.1

3. Dihydrofolate synthase, EC 6.3.2.17
   ATP + Dihydropteroate + L-Glutamate -> ADP + 7,8-Dihydrofolate + H+ + Phosphate  (cytosol)
   Genes: WP_092656358.1

4. Dihydrofolate reductase, EC 1.5.1.3
   7,8-Dihydrofolate + H+ + Nicotinamide adenine dinucleotide phosphate - reduced <-> Nicotinamide adenine dinucleotide phosphate + 5,6,7,8-Tetrahydrofolate  (cytosol)

5. 1-deoxy-D-xylulose 5-phosphate synthase, EC 2.2.1.7
   Glyceraldehyde 3-phosphate + H+ + Pyruvate -> CO2 + 1-deoxy-D-xylulose 5-phosphate  (cytosol)
   Genes: WP_092654472.1 or WP_092655124.1 or WP_092657127.1

6. 1-deoxy-D-xylulose reductoisomerase, EC 1.1.1.267
   1-deoxy-D-xylulose 5-phosphate + H+ + Nicotinamide adenine dinucleotide phosphate - reduced -> 2-C-methyl-D-erythritol 4-phosphate + Nicotinamide adenine dinucleotide phosphate  (cytosol)
   Genes: WP_092656149.1

7. 2-C-methyl-D-erythritol 4-phosphate cytidylyltransferase, EC 2.7.7.60
   2-C-methyl-D-erythritol 4-phosphate + CTP + H+ -> 4-(cytidine 5'-diphospho)-2-C-methyl-D-erythritol + Diphosphate  (cytosol)
   Genes: WP_092650111.1 or WP_092658247.1

8. 4-(cytidine 5'-diphospho)-2-C-methyl-D-erythritol kinase, EC 2.7.1.148
   4-(cytidine 5'-diphospho)-2-C-methyl-D-erythritol + ATP -> 2-phospho-4-(cytidine 5'-diphospho)-2-C-methyl-D-erythritol + ADP + H+  (cytosol)
   Genes: WP_092649521.1

9. 2-C-methyl-D-erythritol 2,4-cyclodiphosphate synthase, EC 4.6.1.12
   2-phospho-4-(cytidine 5'-diphospho)-2-C-methyl-D-erythritol -> 2-C-methyl-D-erythritol 2,4-cyclodiphosphate + CMP  (cytosol)
   Genes: WP_092650109.1

10. 2C-methyl-D-erythritol 2,4 cyclodiphosphate dehydratase
   2-C-methyl-D-erythritol 2,4-cyclodiphosphate + Nicotinamide adenine dinucleotide - reduced -> 1-hydroxy-2-methyl-2-(E)-butenyl 4-diphosphate + H2O + Nicotinamide adenine dinucleotide  (cytosol)
   Genes: WP_092658283.1

11. 1-hydroxy-2-methyl-2-(E)-butenyl 4-diphosphate reductase (dmpp), EC 1.17.1.2
   H+ + 1-hydroxy-2-methyl-2-(E)-butenyl 4-diphosphate + Nicotinamide adenine dinucleotide - reduced -> Dimethylallyl diphosphate + H2O + Nicotinamide adenine dinucleotide  (cytosol)
   Genes: WP_092655769.1 or WP_092656783.1

12. Dimethylallyltranstransferase, EC 2.5.1.1
   Dimethylallyl diphosphate + Isopentenyl diphosphate -> Geranyl diphosphate + Diphosphate  (cytosol)
   Genes: WP_092652214.1 or WP_092655860.1

13. Geranyltranstransferase, EC 2.5.1.10
   Geranyl diphosphate + Isopentenyl diphosphate -> Farnesyl diphosphate + Diphosphate  (cytosol)
   Genes: WP_092654473.1 or WP_092655860.1 or WP_092656806.1

14. Octaprenyl pyrophosphate synthase, EC 2.5.1.90
   Farnesyl diphosphate + 5 Isopentenyl diphosphate -> All-trans-Octaprenyl diphosphate + 5 Diphosphate  (cytosol)
   Genes: WP_092652830.1

15. 1,4-dihydroxy-2-naphthoate octaprenyltransferase
   1,4-Dihydroxy-2-naphthoate + All-trans-Octaprenyl diphosphate -> 2-Demethylmenaquinone 8 + CO2 + H+ + Diphosphate  (cytosol)
   Genes: WP_092652788.1

16. 1-hydroxy-2-methyl-2-(E)-butenyl 4-diphosphate reductase (ipdp), EC 1.17.1.2
   H+ + 1-hydroxy-2-methyl-2-(E)-butenyl 4-diphosphate + Nicotinamide adenine dinucleotide - reduced -> H2O + Isopentenyl diphosphate + Nicotinamide adenine dinucleotide  (cytosol)
   Genes: WP_092655769.1 or WP_092656783.1

17. Pyridoxine 5'-phosphate synthase
   1-deoxy-D-xylulose 5-phosphate + Nicotinamide adenine dinucleotide + O-Phospho-4-hydroxy-L-threonine -> CO2 + H+ + 2 H2O + Nicotinamide adenine dinucleotide - reduced + Pyridoxine 5'-phosphate + Phosphate  (cytosol)

18. Pyridoxine 5'-phosphate oxidase, EC 1.4.3.5
   O2 + Pyridoxine 5'-phosphate -> Hydrogen peroxide + Pyridoxal 5'-phosphate  (cytosol)
   Genes: WP_092649859.1

19. D-alanine transaminase
   D-Alanine + Pyridoxal 5'-phosphate -> Pyridoxamine 5'-phosphate + Pyruvate  (cytosol)
   Genes: WP_092649740.1

20. Hypothetical enyme, EC 3.1.3.74
   H2O + Pyridoxamine 5'-phosphate -> Phosphate + Pyridoxamine  (cytosol)
   Genes: WP_092650218.1

21. Pyridoxamine 5'-phosphate oxidase, EC 1.4.3.5
   H2O + O2 + Pyridoxamine 5'-phosphate -> Hydrogen peroxide + Ammonium + Pyridoxal 5'-phosphate  (cytosol)
   Genes: WP_092649859.1

22. Alanine transaminase
   L-Alanine + Pyridoxal 5'-phosphate -> Pyridoxamine 5'-phosphate + Pyruvate  (cytosol)
   Genes: WP_092649740.1

23. Pyridoxal 5-phosphate phosphatase, EC 3.1.3.74
   H2O + Pyridoxal 5'-phosphate -> Phosphate + Pyridoxal  (cytosol)
   Genes: WP_092650218.1 or WP_092657190.1

24. Pyridoxal kinase, EC 2.7.1.35
   ATP + Pyridoxal -> ADP + H+ + Pyridoxal 5'-phosphate  (cytosol)

25. Pyridoxine 5-phosphate phosphatase, EC 3.1.3.74
   H2O + Pyridoxine 5'-phosphate -> Phosphate + Pyridoxine  (cytosol)
   Genes: WP_092650218.1 or WP_092657190.1

26. Pyridoxine kinase, EC 2.7.1.35
   ATP + Pyridoxine -> ADP + H+ + Pyridoxine 5'-phosphate  (cytosol)

27. Thiazole phosphate synthesis
   ATP + L-Cysteine + 1-deoxy-D-xylulose 5-phosphate + L-Tyrosine -> 4-Methyl-5-(2-phosphoethyl)-thiazole + L-Alanine + AMP + CO2 + H+ + H2O + Diphosphate + 4-Hydroxy-benzyl alcohol  (cytosol)
   Genes: WP_092655353.1 or WP_092655355.1

28. Thiamine-phosphate diphosphorylase, EC 2.5.1.3
   2-Methyl-4-amino-5-hydroxymethylpyrimidine diphosphate + 4-Methyl-5-(2-phosphoethyl)-thiazole + H+ -> Diphosphate + Thiamin monophosphate  (cytosol)
   Genes: WP_092656262.1 or WP_092657953.1

29. Thiamine-phosphate kinase, EC 2.7.4.16
   ATP + Thiamin monophosphate -> ADP + Thiamine diphosphate  (cytosol)
   Genes: WP_092658313.1

30. 2-oxoglutarate decarboxylase, EC 4.1.1.71
   2-Oxoglutarate + H+ + Thiamine diphosphate -> CO2 + Succinate semialdehyde-thiamin diphosphate anion  (cytosol)
   Genes: WP_092652792.1

31. 2-succinyl-6-hydroxy-2,4-cyclohexadiene 1-carboxylate synthase
   Isochorismate + Succinate semialdehyde-thiamin diphosphate anion -> 2-Succinyl-6-hydroxy-2,4-cyclohexadiene-1-carboxylate + Pyruvate + Thiamine diphosphate  (cytosol)
   Genes: WP_092652792.1

32. O-succinylbenzoate-CoA synthase, EC 4.2.1.113
   2-Succinyl-6-hydroxy-2,4-cyclohexadiene-1-carboxylate -> H2O + O-Succinylbenzoate  (cytosol)
   Genes: WP_092652790.1 or WP_092656254.1

33. O-succinylbenzoate-CoA ligase, EC 6.2.1.26
   ATP + Coenzyme A + O-Succinylbenzoate -> AMP + Diphosphate + O-Succinylbenzoyl-CoA  (cytosol)
   Genes: WP_092657519.1

34. Naphthoate synthase, EC 4.1.3.36
   O-Succinylbenzoyl-CoA -> Coenzyme A + 1,4-Dihydroxy-2-naphthoate  (cytosol)
   Genes: WP_092657084.1

35. Acidphosphatase, EC 3.1.3.2
   2 H2O + Thiamine diphosphate -> H+ + 2 Phosphate + Thiamin  (cytosol)

36. 5-amino-6-(5-phosphoribosylamino)uracil reductase, EC 1.1.1.193
   5-Amino-6-(5'-phosphoribosylamino)uracil + H+ + Nicotinamide adenine dinucleotide phosphate - reduced -> 5-Amino-6-(5'-phosphoribitylamino)uracil + Nicotinamide adenine dinucleotide phosphate  (cytosol)
   Genes: WP_092655149.1

37. Pyrimidine phosphatase, EC 3.1.3.-
   5-Amino-6-(5'-phosphoribitylamino)uracil + H2O -> 4-(1-D-Ribitylamino)-5-aminouracil + Phosphate  (cytosol)

38. Riboflavin synthase, EC 2.5.1.78
   4-(1-D-Ribitylamino)-5-aminouracil + 3,4-dihydroxy-2-butanone 4-phosphate -> 6,7-Dimethyl-8-(1-D-ribityl)lumazine + 2 H2O + Phosphate  (cytosol)
   Genes: WP_092655233.1 and WP_092655236.1

39. Riboflavin synthase, EC 2.5.1.9
   2 6,7-Dimethyl-8-(1-D-ribityl)lumazine -> 4-(1-D-Ribitylamino)-5-aminouracil + Riboflavin  (cytosol)
   Genes: WP_092655233.1 and WP_092655236.1

40. Riboflavin kinase, EC 2.7.1.26
   ATP + Riboflavin -> ADP + FMN + H+  (cytosol)
   Genes: WP_092656133.1 or WP_092657291.1

41. FMN adenylyltransferase, EC 2.7.7.2
   ATP + FMN + H+ -> Flavin adenine dinucleotide oxidized + Diphosphate  (cytosol)
   Genes: WP_092656133.1

42. FMN reductase, EC 1.5.1.42
   FMN + H+ + Nicotinamide adenine dinucleotide - reduced -> Reduced FMN + Nicotinamide adenine dinucleotide  (cytosol)
   Genes: WP_092650244.1 or WP_092655021.1

43. FMN reductase, EC 1.5.1.39
   FMN + H+ + Nicotinamide adenine dinucleotide phosphate - reduced -> Reduced FMN + Nicotinamide adenine dinucleotide phosphate  (cytosol)
   Genes: WP_092650244.1 or WP_092655021.1

44. Aspartate 1-decarboxylase, EC 4.1.1.15
   L-Aspartate + H+ -> Beta-Alanine + CO2  (cytosol)
   Genes: WP_092656279.1

45. Pantothenate synthase, EC 6.3.2.1
   Beta-Alanine + ATP + (R)-Pantoate -> AMP + H+ + (R)-Pantothenate + Diphosphate  (cytosol)
   Genes: WP_092656278.1 or WP_092657958.1

46. Pantothenate kinase, EC 2.7.1.33
   ATP + (R)-Pantothenate -> D-4'-Phosphopantothenate + ADP + H+  (cytosol)
   Genes: WP_092652692.1 or WP_092653866.1

47. Phosphopantothenate-cysteine ligase, EC 6.3.2.5
   D-4'-Phosphopantothenate + CTP + L-Cysteine -> N-((R)-4-Phosphopantothenoyl)-L-cysteine + CMP + H+ + Diphosphate  (cytosol)
   Genes: WP_092655224.1

48. Phosphopantothenoylcysteine decarboxylase, EC 4.1.1.36
   N-((R)-4-Phosphopantothenoyl)-L-cysteine + H+ -> CO2 + Pantetheine 4'-phosphate  (cytosol)
   Genes: WP_092655224.1

49. Pantetheine-phosphate adenylyltransferase, EC 2.7.7.3
   ATP + H+ + Pantetheine 4'-phosphate -> Dephospho-CoA + Diphosphate  (cytosol)
   Genes: WP_092656215.1

50. Dephospho-CoA kinase, EC 2.7.1.24
   ATP + Dephospho-CoA -> ADP + Coenzyme A + H+  (cytosol)
   Genes: WP_092655766.1

51. L-aspartate oxidase, EC 1.5.99
   L-Aspartate + Fumarate -> H+ + Iminoaspartate + Succinate  (cytosol)
   Genes: WP_092656028.1

52. Quinolinate synthase, EC 2.5.1.72
   Dihydroxyacetone phosphate + Iminoaspartate -> 2 H2O + Phosphate + Quinolinate  (cytosol)
   Genes: WP_092656029.1

53. Nicotinate-nucleotide diphosphorylase (carboxylating), EC 2.4.2.19
   2 H+ + 5-Phospho-alpha-D-ribose 1-diphosphate + Quinolinate -> CO2 + Nicotinate D-ribonucleotide + Diphosphate  (cytosol)
   Genes: WP_092656027.1

54. Cyclic pyranopterin monophosphate synthase, EC 4.1.99.18
   GTP + H2O -> Cyclic pyranopterin monophosphate + Diphosphate  (cytosol)
   Genes: WP_092649566.1 and WP_092655990.1

55. Molybdopterin synthase
   Cyclic pyranopterin monophosphate + Cu2+ + 2 MoaD Protein with thiocarboxylate -> 5 H+ + 2 MoaD Protein with carboxylate + Molybdopterin  (cytosol)

56. Molybdopterin synthase sulfurylase
   ATP + H+ + MoaD Protein with carboxylate -> MoaD Protein with bound AMP + Diphosphate  (cytosol)

57. MoaD sulfuration (nadh, assumed)
   IscS with bound sulfur + MoaD Protein with bound AMP + Nicotinamide adenine dinucleotide - reduced -> AMP + IscS sulfur acceptor protein + MoaD Protein with thiocarboxylate + Nicotinamide adenine dinucleotide  (cytosol)

58. ISC Cysteine desulfuration
   L-Cysteine + IscS sulfur acceptor protein -> L-Alanine + IscS with bound sulfur  (cytosol)
   Genes: WP_092656260.1

59. Molybdopterin adenylyltransferase, EC 2.7.7.75
   ATP + H+ + Molybdopterin -> Adenylated molybdopterin + Diphosphate  (cytosol)
   Genes: WP_092656957.1

60. Bis-molybdenum cofactor synthase
   Molybdenum cofactor + Adenylated molybdopterin -> AMP + Bis-molybdenum cofactor + Cu2+  (cytosol)
   Genes: WP_092649568.1

61. Bis-molybdopterin guanine dinucleotide synthase (single GDP)
   Bis-molybdenum cofactor + GTP + H+ -> Bis-molybdopterin mono-guanine dinucleotide + Diphosphate  (cytosol)
   Genes: WP_092657188.1

62. Bis-molybdopterin guanine dinucleotide synthase
   Bis-molybdopterin mono-guanine dinucleotide + GTP + H+ -> Bis-molybdopterin guanine dinucleotide + Diphosphate  (cytosol)
   Genes: WP_092657188.1

63. Molybdenum cofactor synthase
   2 H+ + Molybdate + Adenylated molybdopterin -> AMP + Cu2+ + H2O + Molybdenum cofactor  (cytosol)
   Genes: WP_092649568.1

64. 3,4-Dihydroxy-2-butanone-4-phosphate synthase, EC 4.1.99.12
   D-Ribulose 5-phosphate -> 3,4-dihydroxy-2-butanone 4-phosphate + Formate + H+  (cytosol)

65. Erythrose 4-phosphate dehydrogenase, EC 1.2.1.72
   D-Erythrose 4-phosphate + H2O + Nicotinamide adenine dinucleotide <-> 4-Phospho-D-erythronate + 2 H+ + Nicotinamide adenine dinucleotide - reduced  (cytosol)

66. Erythronate 4-phosphate (4per) dehydrogenase, EC 1.1.1.290
   4-Phospho-D-erythronate + Nicotinamide adenine dinucleotide <-> H+ + Nicotinamide adenine dinucleotide - reduced + 2-Oxo-3-hydroxy-4-phosphobutanoate  (cytosol)
   Genes: WP_092650006.1

67. O-Phospho-4-hydroxy-L-threonine:2-oxoglutarate aminotransferase, EC 2.6.1.52
   L-Glutamate + 2-Oxo-3-hydroxy-4-phosphobutanoate <-> 2-Oxoglutarate + O-Phospho-4-hydroxy-L-threonine  (cytosol)
   Genes: WP_092649863.1

68. 4-Hydroxy-L-threonine synthase, EC 4.2.3.1
   H2O + O-Phospho-4-hydroxy-L-threonine -> 4-Hydroxy-L-threonine + Phosphate  (cytosol)
   Genes: WP_092657927.1 or WP_092658383.1

69. 4-Hydroxy-L-threonine kinase, EC 2.7.1
   4-Hydroxy-L-threonine + ATP -> ADP + H+ + O-Phospho-4-hydroxy-L-threonine  (cytosol)

70. Gamma-glutamylcysteine synthetase, EC 6.3.2.2
   ATP + L-Cysteine + L-Glutamate -> ADP + Gamma-L-Glutamyl-L-cysteine + H+ + Phosphate  (cytosol)
   Genes: WP_092655337.1

71. Glutathione synthetase, EC 6.3.2.3
   ATP + Gamma-L-Glutamyl-L-cysteine + Glycine -> ADP + Reduced glutathione + H+ + Phosphate  (cytosol)

72. Formaldehyde glutathione ligase (spontaneous), EC 4.4.1.22
   Formaldehyde + Reduced glutathione <-> Hydroxymethylglutathione  (cytosol)
   Genes: none (spontaneous)

73. Formaldehyde dehydrogenase, EC 1.1.1, 1.1.1.284
   Hydroxymethylglutathione + Nicotinamide adenine dinucleotide <-> S-Formylglutathione + H+ + Nicotinamide adenine dinucleotide - reduced  (cytosol)
   Genes: WP_092653192.1

74. S-Formylglutathione hydralase, EC 3.1.2.12
   S-Formylglutathione + H2O -> Formate + Reduced glutathione + H+  (cytosol)
   Genes: WP_092650606.1

75. Glutathione oxidoreductase, EC 1.8.1.7
   Oxidized glutathione + H+ + Nicotinamide adenine dinucleotide phosphate - reduced <-> 2 Reduced glutathione + Nicotinamide adenine dinucleotide phosphate  (cytosol)

76. GTP cyclohydrolase I, EC 3.5.4.16
   GTP + H2O -> 2-Amino-4-hydroxy-6-(erythro-1,2,3-trihydroxypropyl)dihydropteridine triphosphate + Formate + H+  (cytosol)
   Genes: WP_092652660.1

77. Dihydroneopterin triphosphate pyrophosphatase, EC 3.6.1.67
   2-Amino-4-hydroxy-6-(erythro-1,2,3-trihydroxypropyl)dihydropteridine triphosphate + H2O -> Dihydroneopterin monophosphate + H+ + Diphosphate  (cytosol)
   Genes: WP_092653666.1 or WP_092653708.1 or WP_092655229.1 or WP_092657060.1 or WP_092657476.1

78. Dihydroneopterin monophosphate dephosphorylase, EC 3.6.1.-
   Dihydroneopterin monophosphate + H2O -> Dihydroneopterin + Phosphate  (cytosol)
   Genes: WP_092653666.1 or WP_092657060.1 or WP_092657435.1

79. Dihydroneopterin aldolase reversible, EC 4.1.2.25
   Dihydroneopterin <-> 6-hydroxymethyl dihydropterin + Glycolaldehyde  (cytosol)
   Genes: WP_092652666.1

80. 6-hydroxymethyl-dihydropterin pyrophosphokinase, EC 2.7.6.3
   6-hydroxymethyl dihydropterin + ATP -> 6-hydroxymethyl-dihydropterin pyrophosphate + AMP + H+  (cytosol)
   Genes: WP_092652668.1

81. GTP diphosphokinase, EC 2.7.6.5
   ATP + GTP -> AMP + Guanosine 3'-diphosphate 5'-triphosphate + H+  (cytosol)
   Genes: WP_092650957.1 or WP_092654079.1 or WP_092655187.1

82. Guanosine 3'-diphosphate 5'-triphosphate 3'-diphosphatase, EC 3.1.7.2
   Guanosine 3'-diphosphate 5'-triphosphate + H2O -> GTP + Diphosphate  (cytosol)
   Genes: WP_092649368.1

83. Guanosine-5'-triphosphate,3'-diphosphate diphosphatase, EC 3.6.1.40
   Guanosine 3'-diphosphate 5'-triphosphate + H2O -> H+ + Phosphate + Guanosine 3',5'-bis(diphosphate)  (cytosol)
   Genes: WP_092656933.1

84. Guanosine-3',5'-bis(diphosphate) 3'-diphosphatase, EC 3.1.7.2
   H2O + Guanosine 3',5'-bis(diphosphate) -> GDP + Diphosphate  (cytosol)
   Genes: WP_092649368.1

85. Hydroxyethylthiazole kinase, EC 2.7.1.50
   4-Methyl-5-(2-hydroxyethyl)-thiazole + ATP -> 4-Methyl-5-(2-phosphoethyl)-thiazole + ADP + H+  (cytosol)
   Genes: WP_092656263.1

86. Hydroxymethylpyrimidine kinase (ATP), EC 2.7.1.49
   4-Amino-5-hydroxymethyl-2-methylpyrimidine + ATP -> 4-Amino-2-methyl-5-phosphomethylpyrimidine + ADP + H+  (cytosol)
   Genes: WP_092656261.1

87. Phosphomethylpyrimidine kinase, EC 2.7.4.7
   4-Amino-2-methyl-5-phosphomethylpyrimidine + ATP -> 2-Methyl-4-amino-5-hydroxymethylpyrimidine diphosphate + ADP  (cytosol)
   Genes: WP_092656261.1

88. Isochorismate synthase, EC 5.4.4.2
   Chorismate <-> Isochorismate  (cytosol)
   Genes: WP_092652800.1

89. 3-methyl-2-oxobutanoate hydroxymethyltransferase, EC 2.1.2.11
   3-Methyl-2-oxobutanoate + H2O + 5,10-Methylenetetrahydrofolate -> 2-Dehydropantoate + 5,6,7,8-Tetrahydrofolate  (cytosol)
   Genes: WP_092658335.1

90. 2-dehydropantoate 2-reductase, EC 1.1.1.169
   2-Dehydropantoate + H+ + Nicotinamide adenine dinucleotide phosphate - reduced -> Nicotinamide adenine dinucleotide phosphate + (R)-Pantoate  (cytosol)
   Genes: WP_092651276.1 or WP_092656241.1

91. NAD diphosphatase, EC 3.6.1.9
   H2O + Nicotinamide adenine dinucleotide -> AMP + 2 H+ + NMN  (cytosol)
   Genes: WP_092656251.1 or WP_092658401.1

92. NMN nucleosidase, EC 3.2.2.14
   H2O + NMN -> H+ + Nicotinamide + Alpha-D-Ribose 5-phosphate  (cytosol)

93. Nicotinamidase, EC 3.5.1.19
   H2O + Nicotinamide -> Nicotinate + Ammonium  (cytosol)
   Genes: WP_092654361.1 or WP_092654461.1

94. NAD kinase, EC 2.7.1.23
   ATP + Nicotinamide adenine dinucleotide -> ADP + H+ + Nicotinamide adenine dinucleotide phosphate  (cytosol)
   Genes: WP_092655422.1

95. NAD synthase (nh3), EC 6.3.1.5
   ATP + Deamino-NAD+ + Ammonium -> AMP + H+ + Nicotinamide adenine dinucleotide + Diphosphate  (cytosol)
   Genes: WP_092655966.1 or WP_092657870.1

96. Ribosylnicotinamide kinase, EC 2.7.1.22
   ATP + N Ribosylnicotinamide C11H15N2O5 -> ADP + H+ + NMN  (cytosol)
   Genes: WP_092653513.1

97. Coproporphyrinogen oxidase (O2 required), EC 1.3.3.3
   Coproporphyrinogen III + 2 H+ + O2 -> 2 CO2 + 2 H2O + Protoporphyrinogen IX  (cytosol)
   Genes: WP_092654761.1

98. Protoporphyrinogen oxidase (aerobic), EC 1.3.3.4
   1.5 O2 + Protoporphyrinogen IX -> 3 H2O + Protoporphyrin  (cytosol)
   Genes: WP_092654293.1 or WP_092655134.1 or WP_092656478.1

99. Ferrochelatase, EC 4.99.1.1
   Fe2+ + Protoporphyrin -> 2 H+ + Protoheme  (cytosol)
   Genes: WP_092655095.1

100. Protoporphyrinogen oxidase (anaerobic), EC 1.3.3.4
   3 Fumarate + Protoporphyrinogen IX -> Protoporphyrin + 3 Succinate  (cytosol)
   Genes: WP_092654293.1

101. Glutamate-1-semialdehyde aminotransferase, EC 5.4.3.8
   L-Glutamate 1-semialdehyde <-> 5-Amino-4-oxopentanoate  (cytosol)
   Genes: WP_092652760.1 or WP_092654605.1

102. Porphobilinogen synthase, EC 4.2.1.24
   2 5-Amino-4-oxopentanoate -> H+ + 2 H2O + Porphobilinogen  (cytosol)
   Genes: WP_092652758.1

103. Hydroxymethylbilane synthase, EC 4.3.1.8
   H2O + 4 Porphobilinogen -> Hydroxymethylbilane + 4 Ammonium  (cytosol)
   Genes: WP_092652754.1 or WP_092654589.1

104. Uroporphyrinogen-III synthase, EC 4.2.1.75
   Hydroxymethylbilane -> H2O + Uroporphyrinogen III  (cytosol)
   Genes: WP_092652756.1 or WP_092656892.1

105. Uroporphyrinogen methyltransferase, EC 2.1.1.107
   2 S-Adenosyl-L-methionine + Uroporphyrinogen III -> 2 S-Adenosyl-L-homocysteine + Dihydrosirohydrochlorin + H+  (cytosol)
   Genes: WP_092655154.1 or WP_092656892.1

106. Sirohydrochlorin dehydrogenase (NAD), EC 1.3.1.76
   Dihydrosirohydrochlorin + Nicotinamide adenine dinucleotide -> H+ + Nicotinamide adenine dinucleotide - reduced + Sirohydrochlorin  (cytosol)
   Genes: WP_092655154.1

107. Sirohydrochlorin ferrochelatase, EC 4.99.1.4
   Fe2+ + Sirohydrochlorin -> 3 H+ + Siroheme  (cytosol)
   Genes: WP_092655154.1

108. SHCHD3
   Dihydrosirohydrochlorin + Nicotinamide adenine dinucleotide -> H+ + Nicotinamide adenine dinucleotide - reduced + Sirohydrochlorin 2  (cytosol)
   Genes: WP_092655154.1

109. Uroporphyrinogen decarboxylase (uroporphyrinogen III), EC 4.1.1.37
   4 H+ + Uroporphyrinogen III -> 4 CO2 + Coproporphyrinogen III  (cytosol)
   Genes: WP_092655132.1

110. Glutamyl-tRNA reductase, EC 1.2.1.70
   L-Glutamyl-tRNA(Glu) + H+ + Nicotinamide adenine dinucleotide phosphate - reduced -> L-Glutamate 1-semialdehyde + Nicotinamide adenine dinucleotide phosphate + TRNA (Glu)  (cytosol)
   Genes: WP_092652752.1

111. Glutamyl-tRNA synthetase, EC 6.1.1.24
   ATP + L-Glutamate + TRNA (Glu) -> AMP + L-Glutamyl-tRNA(Glu) + Diphosphate  (cytosol)
   Genes: WP_092656350.1

Genes: WP_092657927.1, WP_092658383.1, WP_092655201.1, WP_092649740.1, WP_092655149.1, WP_092656279.1, WP_092656028.1, WP_092649568.1, WP_092657188.1, WP_092649521.1, WP_092649566.1, WP_092655990.1, WP_092654761.1, WP_092656358.1, WP_092652788.1, WP_092652666.1, WP_092656731.1, WP_092657491.1, WP_092652214.1, WP_092655860.1, WP_092655769.1, WP_092656783.1, WP_092653666.1, WP_092657060.1, WP_092657435.1, WP_092653708.1, WP_092655229.1, WP_092657476.1, WP_092655766.1, WP_092651276.1, WP_092656241.1, WP_092656149.1, WP_092654472.1, WP_092655124.1, WP_092657127.1, WP_092653192.1, WP_092655095.1, WP_092656133.1, WP_092650244.1, WP_092655021.1, WP_092652760.1, WP_092654605.1, WP_092649368.1, WP_092655337.1, WP_092652752.1, WP_092656350.1, WP_092654473.1, WP_092656806.1, WP_092652660.1, WP_092656933.1, WP_092650957.1, WP_092654079.1, WP_092655187.1, WP_092656263.1, WP_092652754.1, WP_092654589.1, WP_092656261.1, WP_092652668.1, WP_092650218.1, WP_092652800.1, WP_092656260.1, WP_092658283.1, WP_092650109.1, WP_092650111.1, WP_092658247.1, WP_092658335.1, WP_092656957.1, WP_092656251.1, WP_092658401.1, WP_092655422.1, WP_092655966.1, WP_092657870.1, WP_092654361.1, WP_092654461.1, WP_092656027.1, WP_092657084.1, WP_092652830.1, WP_092649863.1, WP_092652792.1, WP_092656278.1, WP_092657958.1, WP_092649859.1, WP_092657190.1, WP_092650006.1, WP_092652692.1, WP_092653866.1, WP_092652758.1, WP_092655224.1, WP_092654293.1, WP_092655134.1, WP_092656478.1, WP_092656215.1, WP_092656029.1, WP_092657291.1, WP_092655233.1, WP_092655236.1, WP_092653513.1, WP_092650606.1, WP_092655154.1, WP_092657519.1, WP_092652790.1, WP_092656254.1, WP_092655353.1, WP_092655355.1, WP_092658313.1, WP_092656262.1, WP_092657953.1, WP_092656892.1, WP_092652756.1, WP_092655132.1